phaeogem Hapterophycus canaliculatus MALE: fatty acid salvage
Organism: Hapterophycus canaliculatus
4 reactions and 27 genes.

reaction | equation | compartment | EC | gene rule | PMID
RXN-13614: fatty-acid--CoA ligase (decanoate), peroxisomal | decanoate + ATP + CoA => decanoyl-CoA + AMP + diphosphate | cytosol | - | (H_canaliculatus_M_contigs42983_1_1 and H_canaliculatus_M_contigs5125_1_1 and H_canaliculatus_M_contigs34446_1_1 and H_canaliculatus_M_contigs34446_2_1 and H_canaliculatus_M_contigs71446_1_1 and H_canaliculatus_M_contigs5125_2_1 and H_canaliculatus_M_contigs51313_1_1 and H_canaliculatus_M_contigs4141_1_1) or (H_canaliculatus_M_contigs12461_1_1) or (H_canaliculatus_M_contigs36456_1_1 and H_canaliculatus_M_contigs54451_1_1) or (H_canaliculatus_M_contigs52094_1_1) or (H_canaliculatus_M_contigs30181_1_2 and H_canaliculatus_M_contigs14469_1_1) or (H_canaliculatus_M_contigs20833_2_1) or (H_canaliculatus_M_contigs17794_1_1) or (H_canaliculatus_M_contigs39500_1_1) or (H_canaliculatus_M_contigs936_3_2) | -
RXN-13616: (S)-Hydroxydecanoyl-CoA hydro-lyase | (2E)-dec-2-enoyl-CoA + H2O => (S)-3-hydroxydecanoyl-CoA | cytosol | - | (H_canaliculatus_M_contigs7814_2_1) or (H_canaliculatus_M_contigs56499_1_1) or (H_canaliculatus_M_contigs11512_1_1 and H_canaliculatus_M_contigs27334_1_1) | -
RXN-12490: (S)-Hydroxydecanoyl-CoA:NAD+ oxidoreductase | (S)-3-hydroxydecanoyl-CoA + NAD+ => 3-oxodecanoyl-CoA + NADH + H+ | cytosol | - | (H_canaliculatus_M_contigs7814_2_1) or (H_canaliculatus_M_contigs187_2_1) or (H_canaliculatus_M_contigs24556_1_1 and H_canaliculatus_M_contigs19717_2_1) or (H_canaliculatus_M_contigs72201_1_1) or (H_canaliculatus_M_contigs56499_1_1) | -
RXN-13617: Octanoyl-CoA:acetyl-CoA C-acyltransferase | 3-oxodecanoyl-CoA + CoA => octanoyl-CoA + acetyl-CoA | cytosol | - | (H_canaliculatus_M_contigs7814_2_1) or (H_canaliculatus_M_contigs28832_1_2) | -

Genes: H_canaliculatus_M_contigs7814_2_1, H_canaliculatus_M_contigs187_2_1, H_canaliculatus_M_contigs24556_1_1, H_canaliculatus_M_contigs19717_2_1, H_canaliculatus_M_contigs72201_1_1, H_canaliculatus_M_contigs56499_1_1, H_canaliculatus_M_contigs42983_1_1, H_canaliculatus_M_contigs5125_1_1, H_canaliculatus_M_contigs34446_1_1, H_canaliculatus_M_contigs34446_2_1, H_canaliculatus_M_contigs71446_1_1, H_canaliculatus_M_contigs5125_2_1, H_canaliculatus_M_contigs51313_1_1, H_canaliculatus_M_contigs4141_1_1, H_canaliculatus_M_contigs12461_1_1, H_canaliculatus_M_contigs36456_1_1, H_canaliculatus_M_contigs54451_1_1, H_canaliculatus_M_contigs52094_1_1, H_canaliculatus_M_contigs30181_1_2, H_canaliculatus_M_contigs14469_1_1, H_canaliculatus_M_contigs20833_2_1, H_canaliculatus_M_contigs17794_1_1, H_canaliculatus_M_contigs39500_1_1, H_canaliculatus_M_contigs936_3_2, H_canaliculatus_M_contigs11512_1_1, H_canaliculatus_M_contigs27334_1_1, H_canaliculatus_M_contigs28832_1_2